A KEGG organism pathway
Organism: Anoxybacter fermentans (Prokaryotes > Bacteria > Clostridia > Anoxybacter)
Genes are placed on KEGG's reference pathway by orthology. The organism may not use every step.
Only part of this genome's gene assignments is listed here.

Reactions
dTDP-glucose => dTDP-4-oxo-6-deoxy-D-glucose. dTDP-glucose <=> dTDP-4-oxo-6-deoxy-D-glucose + H2O (R06513, EC 4.2.1.46). Catalysed by dTDP-glucose 4,6-dehydratase: BBF96_00485.

The pathway described above: Acarbose and validamycin biosynthesis - Anoxybacter fermentans
KEGG pathway aft00525
Class: Metabolism > Biosynthesis of other secondary metabolites
